Organism: Marchantia polymorpha
Source: MapMan bin assignment (PLAZA 5.0)

Genes assigned to this bin (1):
- Mapoly0104s0007

MapMan bin: External stimuli response > drought > stomatal closure signalling > calcium sensor (CAS)
Identifier: 26.5.1.2
Parent bin: External stimuli response > drought > stomatal closure signalling
